Organism: Aureimonas flava. Proteins placed by automatic annotation (unreviewed entries).

Sub-pathway: L-glutamate from L-proline
Step 2 of 2: L-glutamate gamma-semialdehyde dehydrogenase (EC 1.2.1.88); proline dehydrogenase (EC 1.5.5.2). Genes: D3218_14875 (A0A3A1WI23)
  L-glutamate 5-semialdehyde + NAD(+) + H2O = L-glutamate + NADH + 2 H(+) [RHEA:30235]
  L-proline + a quinone = (S)-1-pyrroline-5-carboxylate + a quinol + H(+) [RHEA:23784]

Pathway: L-proline degradation into L-glutamate (amino-acid degradation) in Aureimonas flava.
